MapMan bin: Secondary metabolism > phenolics > flavonoid biosynthesis > isoflavonoids
Species: Helianthus annuus
Database: MapMan bin assignment (PLAZA 5.0)
Identifier: 9.2.2.9
Parent bin: Secondary metabolism > phenolics > flavonoid biosynthesis
Child terms with annotated genes: Secondary metabolism > phenolics > flavonoid biosynthesis > isoflavonoids > isoflavone synthase (7); Secondary metabolism > phenolics > flavonoid biosynthesis > isoflavonoids > 2-hydroxyisoflavanone dehydratase (1)

Secondary metabolism > phenolics > flavonoid biosynthesis > isoflavonoids > isoflavone synthase (7):
HanXRQChr17g0555491, HanXRQChr08g0228291, HanXRQChr10g0292521, HanXRQChr05g0161391, HanXRQChr04g0106751, HanXRQChr10g0292451, HanXRQChr10g0292491

Secondary metabolism > phenolics > flavonoid biosynthesis > isoflavonoids > 2-hydroxyisoflavanone dehydratase (1):
- HanXRQChr03g0065041
